L-glutamate biosynthesis via GLT pathway in Bipolaris victoriae FI3

Class: Amino-acid biosynthesis. Proteins placed by automatic annotation (unreviewed entries).

Sub-pathway: L-glutamate from 2-oxoglutarate and L-glutamine (NAD(+) route)
Step 1 of 1: glutamate synthase (NADH) (EC 1.4.1.14). Genes: COCVIDRAFT_25413 (W7EDL0)
  2 L-glutamate + NAD(+) = L-glutamine + 2-oxoglutarate + NADH + H(+) [RHEA:13753]
